Organism: Dicrurus megarhynchus. Proteins placed by automatic annotation (unreviewed entries).

Other members. Genes: Cth_1 (DICMEG_R15457, A0A7K9ZE19), Cth_0 (DICMEG_R15795, A0A7K9ZG22)

Pathway: L-cysteine biosynthesis (amino-acid biosynthesis) in Dicrurus megarhynchus.
